A KEGG organism pathway
Organism: Mycobacterium kansasii ATCC 12478 (Prokaryotes > Bacteria > Actinomycetota > Mycobacterium)
Derived from the reference map by orthology, which does not show that the pathway is active here.

Reaction sequence 1:
1. D-Glyceraldehyde 3-phosphate + Pyruvate <=> 1-Deoxy-D-xylulose 5-phosphate. Pyruvate + D-Glyceraldehyde 3-phosphate <=> 1-Deoxy-D-xylulose 5-phosphate + CO2 (R05636, EC 2.2.1.7). Catalysed by 1-deoxy-D-xylulose-5-phosphate synthase: MKAN_25485.
2. 1-Deoxy-D-xylulose 5-phosphate => 2-C-Methyl-D-erythritol 4-phosphate. 2-C-Methyl-D-erythritol 4-phosphate + NADP+ <=> 1-Deoxy-D-xylulose 5-phosphate + NADPH + H+ (R05688, EC 1.1.1.267). Catalysed by 1-deoxy-D-xylulose-5-phosphate reductoisomerase: MKAN_24515.
3. 2-C-Methyl-D-erythritol 4-phosphate => 4-(Cytidine 5'-diphospho)-2-C-methyl-D-erythritol. 2-C-Methyl-D-erythritol 4-phosphate + CTP <=> 4-(Cytidine 5'-diphospho)-2-C-methyl-D-erythritol + Diphosphate (R05633, EC 2.7.7.60). Catalysed by 2-C-methyl-D-erythritol 4-phosphate cytidylyltransferase: MKAN_12255.
4. 4-(Cytidine 5'-diphospho)-2-C-methyl-D-erythritol => 2-Phospho-4-(cytidine 5'-diphospho)-2-C-methyl-D-erythritol. 4-(Cytidine 5'-diphospho)-2-C-methyl-D-erythritol + ATP <=> 2-Phospho-4-(cytidine 5'-diphospho)-2-C-methyl-D-erythritol + ADP (R05634, EC 2.7.1.148). Catalysed by 4-diphosphocytidyl-2-C-methyl-D-erythritol kinase: MKAN_08540.
5. 2-Phospho-4-(cytidine 5'-diphospho)-2-C-methyl-D-erythritol => 2-C-Methyl-D-erythritol 2,4-cyclodiphosphate. 2-Phospho-4-(cytidine 5'-diphospho)-2-C-methyl-D-erythritol <=> 2-C-Methyl-D-erythritol 2,4-cyclodiphosphate + CMP (R05637, EC 4.6.1.12). Catalysed by 2-C-methyl-D-erythritol 2,4-cyclodiphosphate synthase: MKAN_12250.
6. 2-C-Methyl-D-erythritol 2,4-cyclodiphosphate => 1-Hydroxy-2-methyl-2-butenyl 4-diphosphate. 2-C-Methyl-D-erythritol 2,4-cyclodiphosphate + 2 Reduced ferredoxin <=> 1-Hydroxy-2-methyl-2-butenyl 4-diphosphate + H2O + 2 Oxidized ferredoxin (R08689, EC 1.17.7.1). Catalysed by (E)-4-hydroxy-3-methylbut-2-enyl-diphosphate synthase: MKAN_24525. Alternatively: 1-Hydroxy-2-methyl-2-butenyl 4-diphosphate + H2O + Oxidized flavodoxin <=> 2-C-Methyl-D-erythritol 2,4-cyclodiphosphate + Reduced flavodoxin (R10859, EC 1.17.7.3). Catalysed by (E)-4-hydroxy-3-methylbut-2-enyl-diphosphate synthase: MKAN_24525.
7. 1-Hydroxy-2-methyl-2-butenyl 4-diphosphate => Isopentenyl diphosphate. 1-Hydroxy-2-methyl-2-butenyl 4-diphosphate + 2 Reduced ferredoxin + 2 H+ <=> Isopentenyl diphosphate + 2 Oxidized ferredoxin + H2O (R05884, EC 1.17.7.4). Catalysed by 4-hydroxy-3-methylbut-2-en-1-yl diphosphate reductase: MKAN_07965.
8. Isopentenyl diphosphate <=> Dimethylallyl diphosphate (R01123, EC 5.3.3.2). Catalysed by isopentenyl-diphosphate Delta-isomerase: MKAN_10500.

Reaction sequence 2:
1. Dimethylallyl diphosphate + Isopentenyl diphosphate => Geranyl diphosphate. Dimethylallyl diphosphate + Isopentenyl diphosphate <=> Diphosphate + Geranyl diphosphate (R01658, EC 2.5.1.1). Catalysed by geranylgeranyl diphosphate synthase, type I: MKAN_02765, MKAN_10465.
2. Geranyl diphosphate + Isopentenyl diphosphate => trans,trans-Farnesyl diphosphate. Geranyl diphosphate + Isopentenyl diphosphate <=> Diphosphate + trans,trans-Farnesyl diphosphate (R02003, EC 2.5.1.10). Catalysed by geranylgeranyl diphosphate synthase, type I: MKAN_02765, MKAN_10465.
3. trans,trans-Farnesyl diphosphate + Isopentenyl diphosphate => Geranylgeranyl diphosphate. trans,trans-Farnesyl diphosphate + Isopentenyl diphosphate <=> Diphosphate + Geranylgeranyl diphosphate (R02061, EC 2.5.1.29). Catalysed by geranylgeranyl diphosphate synthase, type I: MKAN_02765, MKAN_10465.

Further reactions:
  Acetyl-CoA <=> Acetoacetyl-CoA. 2 Acetyl-CoA <=> CoA + Acetoacetyl-CoA (R00238, EC 2.3.1.9). Catalysed by acetyl-CoA C-acetyltransferase: MKAN_09630, MKAN_00595, MKAN_06115, MKAN_06265, MKAN_08155, MKAN_09280, MKAN_16785, MKAN_11775, MKAN_11900, MKAN_12005.
  Geranyl diphosphate + Isopentenyl diphosphate => 2-cis,6-trans-Farnesyl diphosphate. Geranyl diphosphate + Isopentenyl diphosphate <=> 2-cis,6-trans-Farnesyl diphosphate + Diphosphate (R08528, EC 2.5.1.68). Catalysed by short-chain Z-isoprenyl diphosphate synthase: MKAN_08090.
  2-cis,6-trans-Farnesyl diphosphate => trans,octacis-Decaprenyl diphosphate. 2-cis,6-trans-Farnesyl diphosphate + 7 Isopentenyl diphosphate <=> trans,octacis-Decaprenyl diphosphate + 7 Diphosphate (R09244, EC 2.5.1.86). Catalysed by trans,polycis-decaprenyl diphosphate synthase: MKAN_04760.
  1-Hydroxy-2-methyl-2-butenyl 4-diphosphate => Dimethylallyl diphosphate. Dimethylallyl diphosphate + 2 Oxidized ferredoxin + H2O <=> 1-Hydroxy-2-methyl-2-butenyl 4-diphosphate + 2 Reduced ferredoxin + 2 H+ (R08210, EC 1.17.7.4). Catalysed by 4-hydroxy-3-methylbut-2-en-1-yl diphosphate reductase: MKAN_07965.

Compounds on the reference map, across all species:
Pyruvate; Acetyl-CoA; D-Glyceraldehyde 3-phosphate; Isopentenyl diphosphate; Dimethylallyl diphosphate; Acetoacetyl-CoA; Geranyl diphosphate; Geranylgeranyl diphosphate; (S)-3-Hydroxy-3-methylglutaryl-CoA; (R)-Mevalonate; trans,trans-Farnesyl diphosphate; (R)-5-Phosphomevalonate; (2E,6E)-Farnesol; (R)-5-Diphosphomevalonate; all-trans-Hexaprenyl diphosphate; cis-1,4-Polyisoprene; 2-trans,6-trans-Farnesal; all-trans-Nonaprenyl diphosphate; all-trans-Octaprenyl diphosphate; all-trans-Heptaprenyl diphosphate; Protein C-terminal S-farnesyl-L-cysteine; di-trans,poly-cis-Undecaprenyl diphosphate; Protein C-terminal S-farnesyl-L-cysteine methyl ester; Phytyl diphosphate; ditrans,polycis-Polyprenyl diphosphate; Polyprenol; 2-C-Methyl-D-erythritol 4-phosphate; 4-(Cytidine 5'-diphospho)-2-C-methyl-D-erythritol; 2-Phospho-4-(cytidine 5'-diphospho)-2-C-methyl-D-erythritol; 1-Deoxy-D-xylulose 5-phosphate; 2-C-Methyl-D-erythritol 2,4-cyclodiphosphate; 1-Hydroxy-2-methyl-2-butenyl 4-diphosphate; Isoprene; 2-cis,6-trans-Farnesyl diphosphate; all-trans-Decaprenyl diphosphate; trans,octacis-Decaprenyl diphosphate; Farnesylcysteine; 2-cis,6-cis-Farnesyl diphosphate; tritrans,heptacis-Undecaprenyl diphosphate; trans,polycis-Polyprenyl diphosphate; S-Farnesyl protein; trans,trans-Farnesyl phosphate; Isopentenyl phosphate; (R)-Mevalonate 3-phosphate; (R)-Mevalonate 3,5-bisphosphate; trans-Anhydromevalonate 5-phosphate

Name of this pathway: Terpenoid backbone biosynthesis - Mycobacterium kansasii ATCC 12478
KEGG pathway mkn00900
Class: Metabolism > Metabolism of terpenoids and polyketides

Terpenoids, also known as isoprenoids, are a large class of natural products consisting of isoprene (C5) units. There are two biosynthetic pathways, the mevalonate pathway and the non-mevalonate pathway or the MEP/DOXP pathway, for the terpenoid building blocks: isopentenyl diphosphate (IPP) and dimethylallyl diphosphate (DMAPP). The action of prenyltransferases then generates higher-order building blocks: geranyl diphosphate (GPP), farsenyl diphosphate (FPP), and geranylgeranyl diphosphate (GGPP), which are the precursors of monoterpenoids (C10), sesquiterpenoids (C15), and diterpenoids (C20), respectively. Condensation of these building blocks gives rise to the precursors of sterols (C30) and carotenoids (C40). The MEP/DOXP pathway is absent in higher animals and fungi, but in green plants the MEP/DOXP and mevalonate pathways co-exist in separate cellular compartments. The MEP/DOXP pathway, operating in the plastids, is responsible for the formation of essential oil monoterpenes and linalyl acetate, some sesquiterpenes, diterpenes, and carotenoids and phytol. The mevalonate pathway, operating in the cytosol, gives rise to triterpenes, sterols, and most sesquiterpenes.

Modules complete in this genome:
  C10-C20 isoprenoid biosynthesis, bacteria (M00364)
  C10-C20 isoprenoid biosynthesis, archaea (M00365)
  C5 isoprenoid biosynthesis, non-mevalonate pathway (M00096)

Related pathways:
  Glycolysis / Gluconeogenesis; Steroid biosynthesis; Ubiquinone and other terpenoid-quinone biosynthesis; Cysteine and methionine metabolism; Carotenoid biosynthesis
